CTP biosynthesis via de novo pathway in Motacilla alba

Class: Pyrimidine metabolism. Proteins placed by automatic annotation (unreviewed entries).

Sub-pathway: CTP from UDP
Step 2 of 2: CTP synthase (glutamine hydrolyzing) (EC 6.3.4.2). Genes: Ctps1 (MOTALB_R03781, A0A7K5C948)
  UTP + L-glutamine + ATP + H2O = CTP + L-glutamate + ADP + phosphate + 2 H(+) [RHEA:26426]
